5-aminoimidazole ribonucleotide biosynthesis II in Minicystis rosea
Subsystem of Minicystis-rosea (paromita98/RECONSTRUCTION-OF-GENOME-SCALE-METABOLIC-MODEL), a genome-scale metabolic model of Minicystis rosea. It holds 4 reactions and 5 genes.

- H2O + L-Glutamine + PRPP -> H+ + L-Glutamate + PPi + 5-Phosphoribosylamine in the cytosol. 5-phosphoribosylamine:diphosphate phospho-alpha-D-ribosyltransferase (glutamate-amidating) (EC 2.4.2.14), encoded by NZ_CP016211_1_5911131_5909758. KEGG R01072; MetaNetX MNXR100287.
- ATP + Glycine + 5-Phosphoribosylamine -> H+ + ADP + Phosphate + GAR in the cytosol. 5-Phospho-D-ribosylamine:glycine ligase (ADP-forming) (EC 6.3.4.13, 6.3.1.3), encoded by NZ_CP016211_1_11457288_11458568. KEGG R04144; MetaNetX MNXR103139.
- H2O + ATP + L-Glutamine + N-Formyl-GAR -> H+ + ADP + Phosphate + L-Glutamate + 5'-Phosphoribosylformylglycinamidine in the cytosol. 5'-Phosphoribosylformylglycinamide:L-glutamine amido-ligase (ADP-forming) (EC 6.3.5.3), encoded by NZ_CP016211_1_8686688_8684454 and NZ_CP016211_1_9526792_9526124. MetaNetX MNXR108904.
- ATP + 5'-Phosphoribosylformylglycinamidine -> H+ + ADP + Phosphate + AIR in the cytosol. 2-(Formamido)-N1-(5-phosphoribosyl)acetamidine cyclo-ligase (ADP-forming) (EC 6.3.3.1), encoded by NZ_CP016211_1_10168488_10167487. MetaNetX MNXR108734.